# Ubiquinone and other terpenoid-quinone biosynthesis - Corynebacterium ammoniagenes
KEGG pathway camg00130
Organism: Corynebacterium ammoniagenes (Prokaryotes > Bacteria > Actinomycetota > Corynebacterium)
Genes are placed on KEGG's reference pathway by orthology. The organism may not use every step.
Class: Metabolism > Metabolism of cofactors and vitamins

## Menaquinone biosynthesis, chorismate (+ polyprenyl-PP) => menaquinol (module M00116, partly present)
1. Chorismate <=> Isochorismate (R01717, EC 5.4.4.2). Catalysed by isochorismate synthase: CAMM_07835.
2. Isochorismate => 2-Succinyl-5-enolpyruvyl-6-hydroxy-3-cyclohexene-1-carboxylate. Isochorismate + 2-Oxoglutarate <=> 2-Succinyl-5-enolpyruvyl-6-hydroxy-3-cyclohexene-1-carboxylate + CO2 (R08165, EC 2.2.1.9). Catalysed by 2-succinyl-5-enolpyruvyl-6-hydroxy-3-cyclohexene-1-carboxylate synthase: CAMM_02230.
3. 2-Succinyl-5-enolpyruvyl-6-hydroxy-3-cyclohexene-1-carboxylate => (1R,6R)-6-Hydroxy-2-succinylcyclohexa-2,4-diene-1-carboxylate. Reaction R08166. No gene is listed for this step.
4. (1R,6R)-6-Hydroxy-2-succinylcyclohexa-2,4-diene-1-carboxylate => 2-Succinylbenzoate. 2-Succinylbenzoate + H2O <=> (1R,6R)-6-Hydroxy-2-succinylcyclohexa-2,4-diene-1-carboxylate (R04031, EC 4.2.1.113). Catalysed by o-succinylbenzoate synthase: CAMM_02195.
5. 2-Succinylbenzoate => 2-Succinylbenzoyl-CoA. ATP + 2-Succinylbenzoate + CoA <=> AMP + Diphosphate + 2-Succinylbenzoyl-CoA (R04030, EC 6.2.1.26). Catalysed by o-succinylbenzoate---CoA ligase: CAMM_02140.
6. 2-Succinylbenzoyl-CoA <=> 1,4-Dihydroxy-2-naphthoyl-CoA. 2-Succinylbenzoyl-CoA <=> 1,4-Dihydroxy-2-naphthoyl-CoA + H2O (R07263, EC 4.1.3.36). Catalysed by naphthoate synthase: CAMM_02190.
7. 1,4-Dihydroxy-2-naphthoyl-CoA => 1,4-Dihydroxy-2-naphthoate. Reaction R07262. No gene is listed for this step.
8. 1,4-Dihydroxy-2-naphthoate + all-trans-Polyprenyl diphosphate => Demethylmenaquinol. all-trans-Polyprenyl diphosphate + 1,4-Dihydroxy-2-naphthoate <=> Demethylmenaquinol + Diphosphate + CO2 (R10757, EC 2.5.1.74). Catalysed by 1,4-dihydroxy-2-naphthoate polyprenyltransferase: CAMM_02120.
9. Demethylmenaquinol => Menaquinol. Demethylmenaquinol + S-Adenosyl-L-methionine <=> Menaquinol + S-Adenosyl-L-homocysteine (R09736, EC 2.1.1.163). Catalysed by demethylmenaquinone methyltransferase / 2-methoxy-6-polyprenyl-1,4-benzoquinol methylase: CAMM_02245.

## Further reactions
  2-Methoxy-6-all-trans-polyprenyl-1,4-benzoquinol => 5-Methoxy-2-methyl-3-(all-trans-polyprenyl)benzene-1,4-diol. S-Adenosyl-L-methionine + 2-Methoxy-6-all-trans-polyprenyl-1,4-benzoquinol <=> S-Adenosyl-L-homocysteine + 5-Methoxy-2-methyl-3-(all-trans-polyprenyl)benzene-1,4-diol (R09737, EC 2.1.1.201). Catalysed by demethylmenaquinone methyltransferase / 2-methoxy-6-polyprenyl-1,4-benzoquinol methylase: CAMM_02245.
  Phylloquinone => Phylloquinol. Phylloquinone + NADH + H+ <=> Phylloquinol + NAD+ (R03816, EC 1.6.5.2). Catalysed by NAD(P)H dehydrogenase (quinone): CAMM_07300.
  Menaquinone => Menaquinol. Menaquinone + H+ + NADH <=> Menaquinol + NAD+ (R02964, EC 1.6.5.2). Catalysed by NAD(P)H dehydrogenase (quinone): CAMM_07300.
  2-Polyprenyl-6-methoxy-1,4-benzoquinone + S-Adenosyl-L-methionine <=> 2-Polyprenyl-3-methyl-6-methoxy-1,4-benzoquinone + S-Adenosyl-L-homocysteine (R08774). Catalysed by demethylmenaquinone methyltransferase / 2-methoxy-6-polyprenyl-1,4-benzoquinol methylase: CAMM_02245.
